LPS lipid A biosynthesis in Pseudomonas jessenii

Class: Bacterial outer membrane biogenesis. Proteins placed by automatic annotation (unreviewed entries).

Member: glucosamine-1-phosphate N-acetyltransferase (EC 2.3.1.157); UDP-N-acetylglucosamine diphosphorylase (EC 2.7.7.23). Genes: glmU (SAMN04490187_0913, A0A231GC29), glmU (FHG55_17850, A0A5C4KVL0)
  alpha-D-glucosamine 1-phosphate + acetyl-CoA = N-acetyl-alpha-D-glucosamine 1-phosphate + CoA + H(+) [RHEA:13725]
  N-acetyl-alpha-D-glucosamine 1-phosphate + UTP + H(+) = UDP-N-acetyl-alpha-D-glucosamine + diphosphate [RHEA:13509]
Member: UDP-3-O-(3-hydroxymyristoyl)glucosamine N-acyltransferase (EC 2.3.1.191). Genes: lpxD (SAMN04490187_2107, A0A231GJE2), lpxD (FHG55_22095, A0A5C4KV71)
  a UDP-3-O-[(3R)-3-hydroxyacyl]-alpha-D-glucosamine + a (3R)-hydroxyacyl-[ACP] = a UDP-2-N,3-O-bis[(3R)-3-hydroxyacyl]-alpha-D-glucosamine + holo-[ACP] + H(+) [RHEA:53836]
Member: lipid-A-disaccharide synthase (EC 2.4.1.182). Genes: lpxB (SAMN04490187_2110, A0A231GJF7), lpxB (FHG55_22080, A0A5C4KU35)
  a lipid X + a UDP-2-N,3-O-bis[(3R)-3-hydroxyacyl]-alpha-D-glucosamine = a lipid A disaccharide + UDP + H(+) [RHEA:67828]
